CDP-diacylglycerol biosynthesis in Mogibacterium diversum

Class: Phospholipid metabolism. Proteins placed by automatic annotation (unreviewed entries).

Sub-pathway: CDP-diacylglycerol from sn-glycerol 3-phosphate
Step 3 of 3: phosphatidate cytidylyltransferase (EC 2.7.7.41). Genes: C5Q96_03320 (A0A2S0L3Q3)
  a 1,2-diacyl-sn-glycero-3-phosphate + CTP + H(+) = a CDP-1,2-diacyl-sn-glycerol + diphosphate [RHEA:16229]
